# Coenzyme metabolism > tetrapyrrole biosynthesis > uroporphyrinogen III formation > porphobilinogen synthase

Organism: Cucumis sativus
Source: MapMan bin assignment (MapMan store resource 536)

Genes assigned to this bin (1):
- csav3_2g033150

Identifier: 7.12.2.1
Parent bin: Coenzyme metabolism > tetrapyrrole biosynthesis > uroporphyrinogen III formation
